# Lipoic acid metabolism - Hoeflea sp. IMCC20628
KEGG pathway hoe00785
Organism: Hoeflea sp. IMCC20628 (Prokaryotes > Bacteria > Alphaproteobacteria > Hoeflea)
The steps and any description are KEGG's general ones. This genome's genes are matched to them by orthology.
Class: Metabolism > Metabolism of cofactors and vitamins

Pyruvate oxidation, pyruvate => acetyl-CoA (module M00307, complete in this genome):
(1) Pyruvate + Thiamin diphosphate => 2-(alpha-Hydroxyethyl)thiamine diphosphate. Pyruvate + Thiamin diphosphate <=> 2-(alpha-Hydroxyethyl)thiamine diphosphate + CO2 (R00014, EC 1.2.4.1). Catalysed by pyruvate dehydrogenase E1 component subunit alpha: IMCC20628_02091; pyruvate dehydrogenase E1 component subunit beta: IMCC20628_02090.
(2) 2-(alpha-Hydroxyethyl)thiamine diphosphate + Enzyme N6-(lipoyl)lysine <=> [Dihydrolipoyllysine-residue acetyltransferase] S-acetyldihydrolipoyllysine + Thiamin diphosphate (R03270, EC 1.2.4.1). Catalysed by pyruvate dehydrogenase E1 component subunit alpha: IMCC20628_02091; pyruvate dehydrogenase E1 component subunit beta: IMCC20628_02090.
(3) [Dihydrolipoyllysine-residue acetyltransferase] S-acetyldihydrolipoyllysine => Acetyl-CoA + Enzyme N6-(dihydrolipoyl)lysine. Acetyl-CoA + Enzyme N6-(dihydrolipoyl)lysine <=> CoA + [Dihydrolipoyllysine-residue acetyltransferase] S-acetyldihydrolipoyllysine (R02569, EC 2.3.1.12). Catalysed by pyruvate dehydrogenase E2 component (dihydrolipoyllysine-residue acetyltransferase): IMCC20628_02089.
  Alternative to steps 1-3: Pyruvate => Acetyl-CoA. Pyruvate + CoA + NAD+ <=> Acetyl-CoA + CO2 + NADH + H+ (R00209, EC 1.2.1.104). Catalysed by pyruvate dehydrogenase E1 component subunit alpha: IMCC20628_02091; pyruvate dehydrogenase E1 component subunit beta: IMCC20628_02090; dihydrolipoyl dehydrogenase: IMCC20628_00988, IMCC20628_02085, IMCC20628_04406; pyruvate dehydrogenase E2 component (dihydrolipoyllysine-residue acetyltransferase): IMCC20628_02089.
(4) Enzyme N6-(dihydrolipoyl)lysine <=> Enzyme N6-(lipoyl)lysine. Enzyme N6-(dihydrolipoyl)lysine + NAD+ <=> Enzyme N6-(lipoyl)lysine + NADH + H+ (R07618, EC 1.8.1.4). Catalysed by dihydrolipoyl dehydrogenase: IMCC20628_00988, IMCC20628_02085, IMCC20628_04406.

Lipoic acid biosynthesis, plants and bacteria, octanoyl-ACP => dihydrolipoyl-E2/H (module M00881, complete in this genome):
(1) Octanoyl-[acp] => [Lipoyl-carrier protein E2]-N6-octanoyl-L-lysine. Octanoyl-[acp] + Lipoyl-carrier protein E2 <=> [Lipoyl-carrier protein E2]-N6-octanoyl-L-lysine + Acyl-carrier protein (R12427, EC 2.3.1.181). Catalysed by lipoyl(octanoyl) transferase: IMCC20628_02187.
(2) [Lipoyl-carrier protein E2]-N6-octanoyl-L-lysine => Enzyme N6-(dihydrolipoyl)lysine. [Lipoyl-carrier protein E2]-N6-octanoyl-L-lysine + [Fe-S] cluster scaffold protein carrying a [4Fe-4S]2+ cluster + 2 S-Adenosyl-L-methionine + 2 Reduced [2Fe-2S] ferredoxin + 8 H+ <=> Enzyme N6-(dihydrolipoyl)lysine + [Fe-S] cluster scaffold protein + 2 Hydrogen sulfide + 4 Fe2+ + 2 L-Methionine + 2 5'-Deoxyadenosine + 2 Oxidized [2Fe-2S] ferredoxin (R12423, EC 2.8.1.8). Catalysed by lipoyl synthase: IMCC20628_02082.
(3) From the substrate of step 1: Octanoyl-[acp] => [Glycine cleavage system H]-N6-octanoyl-L-lysine. Octanoyl-[acp] + Glycine cleavage system H <=> [Glycine cleavage system H]-N6-octanoyl-L-lysine + Acyl-carrier protein (R12428, EC 2.3.1.181). Catalysed by lipoyl(octanoyl) transferase: IMCC20628_02187.
(4) [Glycine cleavage system H]-N6-octanoyl-L-lysine => Dihydrolipoylprotein. [Glycine cleavage system H]-N6-octanoyl-L-lysine + [Fe-S] cluster scaffold protein carrying a [4Fe-4S]2+ cluster + 2 S-Adenosyl-L-methionine + 2 Reduced [2Fe-2S] ferredoxin + 8 H+ <=> Dihydrolipoylprotein + [Fe-S] cluster scaffold protein + 2 Hydrogen sulfide + 4 Fe2+ + 2 L-Methionine + 2 5'-Deoxyadenosine + 2 Oxidized [2Fe-2S] ferredoxin (R12424, EC 2.8.1.8). Catalysed by lipoyl synthase: IMCC20628_02082.

Glycine cleavage system (module M00621, complete in this genome):
(1) Glycine + Lipoylprotein <=> [Protein]-S8-aminomethyldihydrolipoyllysine + CO2 (R03425, EC 1.4.4.2). Catalysed by glycine cleavage system P protein (glycine dehydrogenase): IMCC20628_03375.
(2) [Protein]-S8-aminomethyldihydrolipoyllysine + Tetrahydrofolate <=> Dihydrolipoylprotein + 5,10-Methylenetetrahydrofolate + Ammonia (R04125, EC 2.1.2.10). Catalysed by glycine cleavage system T protein (aminomethyltransferase): IMCC20628_03373.
(3) Dihydrolipoylprotein <=> Lipoylprotein. Dihydrolipoylprotein + NAD+ <=> Lipoylprotein + NADH + H+ (R03815, EC 1.8.1.4). Catalysed by dihydrolipoyl dehydrogenase: IMCC20628_00988, IMCC20628_02085, IMCC20628_04406.
(4) From the substrate of step 2: Glycine + Tetrahydrofolate => Ammonia + 5,10-Methylenetetrahydrofolate. Glycine + Tetrahydrofolate + NAD+ <=> 5,10-Methylenetetrahydrofolate + Ammonia + CO2 + NADH + H+ (R01221, EC 1.4.1.27). Catalysed by glycine cleavage system P protein (glycine dehydrogenase): IMCC20628_03375; dihydrolipoyl dehydrogenase: IMCC20628_00988, IMCC20628_02085, IMCC20628_04406; glycine cleavage system T protein (aminomethyltransferase): IMCC20628_03373; glycine cleavage system H protein: IMCC20628_03374.

Further reactions:
  2-Oxoglutarate + Thiamin diphosphate => 3-Carboxy-1-hydroxypropyl-ThPP. 2-Oxoglutarate + Thiamin diphosphate <=> 3-Carboxy-1-hydroxypropyl-ThPP + CO2 (R00621, EC 1.2.4.2). Catalysed by 2-oxoglutarate dehydrogenase E1 component: IMCC20628_04402.
  3-Carboxy-1-hydroxypropyl-ThPP + Enzyme N6-(lipoyl)lysine <=> [Dihydrolipoyllysine-residue succinyltransferase] S-succinyldihydrolipoyllysine + Thiamin diphosphate (R03316, EC 1.2.4.2). Catalysed by 2-oxoglutarate dehydrogenase E1 component: IMCC20628_04402.
  [Dihydrolipoyllysine-residue succinyltransferase] S-glutaryldihydrolipoyllysine => Enzyme N6-(dihydrolipoyl)lysine + Glutaryl-CoA. Glutaryl-CoA + Enzyme N6-(dihydrolipoyl)lysine <=> CoA + [Dihydrolipoyllysine-residue succinyltransferase] S-glutaryldihydrolipoyllysine (R02571, EC 2.3.1.61). Catalysed by 2-oxoglutarate dehydrogenase E2 component (dihydrolipoamide succinyltransferase): IMCC20628_04403.
  [Dihydrolipoyllysine-residue succinyltransferase] S-succinyldihydrolipoyllysine => Succinyl-CoA + Enzyme N6-(dihydrolipoyl)lysine. Succinyl-CoA + Enzyme N6-(dihydrolipoyl)lysine <=> CoA + [Dihydrolipoyllysine-residue succinyltransferase] S-succinyldihydrolipoyllysine (R02570, EC 2.3.1.61). Catalysed by 2-oxoglutarate dehydrogenase E2 component (dihydrolipoamide succinyltransferase): IMCC20628_04403.

Compounds on the reference map, across all species:
CO2; Ammonia; Pyruvate; Acetyl-CoA; 2-Oxoglutarate; Glycine; Thiamin diphosphate; Succinyl-CoA; Tetrahydrofolate; 3-Methyl-2-oxobutanoic acid; 5,10-Methylenetetrahydrofolate; 4-Methyl-2-oxopentanoate; 2-Oxoadipate; Glutaryl-CoA; 2-Methylpropanoyl-CoA; (S)-3-Methyl-2-oxopentanoic acid; [Protein]-S8-aminomethyldihydrolipoyllysine; Octanoyl-CoA; Lipoylprotein; Dihydrolipoate; 3-Methylbutanoyl-CoA; Dihydrolipoylprotein; 2-(alpha-Hydroxyethyl)thiamine diphosphate; 3-Carboxy-1-hydroxypropyl-ThPP; Octanoyl-[acp]; [Dihydrolipoyllysine-residue succinyltransferase] S-glutaryldihydrolipoyllysine; Octanoic acid; Enzyme N6-(lipoyl)lysine; Enzyme N6-(dihydrolipoyl)lysine; 3-Methyl-1-hydroxybutyl-ThPP; [Dihydrolipoyllysine-residue (2-methylpropanoyl)transferase] S-(3-methylbutanoyl)dihydrolipoyllysine; 2-Methyl-1-hydroxypropyl-ThPP; [Dihydrolipoyllysine-residue (2-methylpropanoyl)transferase] S-(2-methylpropanoyl)dihydrolipoyllysine; 2-Methyl-1-hydroxybutyl-ThPP; [Dihydrolipoyllysine-residue (2-methylpropanoyl)transferase] S-(2-methylbutanoyl)dihydrolipoyllysine; (S)-2-Methylbutanoyl-CoA; Lipoyl-AMP; (R)-Lipoate; [Dihydrolipoyllysine-residue succinyltransferase] S-succinyldihydrolipoyllysine; [Dihydrolipoyllysine-residue acetyltransferase] S-acetyldihydrolipoyllysine; [Glycine cleavage system H]-N6-octanoyl-L-lysine; [Lipoyl-carrier protein E2]-N6-octanoyl-L-lysine; Dihydrolipoyl-AMP; 4-Carboxy-1-hydroxybutyryl-ThPP

Modules complete in this genome:
  Glycine cleavage system (M00621)
  Pyruvate oxidation, pyruvate => acetyl-CoA (M00307)
  Lipoic acid biosynthesis, plants and bacteria, octanoyl-ACP => dihydrolipoyl-E2/H (M00881)

Related pathways:
  Citrate cycle (TCA cycle); Fatty acid biosynthesis; Glycine, serine and threonine metabolism; Valine, leucine and isoleucine degradation; Lysine degradation; Pyruvate metabolism
